4 hydroxyphenylacetate catabolism in Oceanibaculum indicum P24
Subsystem of EMBL GEMs Oceanibaculum indicum P24, a genome-scale metabolic model of Oceanibaculum indicum P24. It holds 5 reactions and 3 genes.
The model file names no subsystems; reactions are grouped by the subsystem or pathway that their identifiers have in BiGG, VMH, KEGG or MetaCyc, so a group may be only a fragment of its pathway.

1. 3 4 dihydroxyphenylacetate 2 3 dioxygenase (DHPDO), EC 1.13.11.15
   O2 + 3-4-Dihydroxyphenylacetate -> H+ + 2-Hydroxy-5-carboxymethylmuconate-Semialdehyde  (cytosol)
   Genes: WP_008944938.1

2. 4 carboxy 2 hydroxymuconate 6 semialdehyde dehydrogenase (CMCMSAD), EC 1.2.1.60
   H2O + Nicotinamide adenine dinucleotide + 2-Hydroxy-5-carboxymethylmuconate-Semialdehyde -> 2 H+ + Nicotinamide adenine dinucleotide - reduced + 5-Carboxymethyl-2-hydroxymuconate  (cytosol)

3. 5 carboxy 2 oxohept 3 enedioate decarboxylation (OPTCCL)
   H+ + 5-Carboxy-2-oxohept-3-enedioate -> CO2 + 2-Hydroxyhepta-2-4-dienedioate  (cytosol)
   Genes: WP_008944275.1

4. 2hh24dd hydratase (2HH24DDH)
   H2O + 2-Hydroxyhepta-2-4-dienedioate -> 4-Hydroxy-2-ketopimelate  (cytosol)

5. 4h2kpi Lyase (4H2KPILY), EC 4.1.2.52
   4-Hydroxy-2-ketopimelate -> Pyruvate + Succinic semialdehyde  (cytosol)
   Genes: WP_008943786.1